S-adenosyl-L-methionine biosynthesis in Candidatus Micropelagius thuwalensis

Class: Amino-acid biosynthesis. Proteins placed by automatic annotation (unreviewed entries).

Other members. Genes: cycI (RS24_01698, U2WT04)
